NADH dehydrogenase in Pectinatus frisingensis MB139

Genome GCF_014076555.1 (Negativicutes); 13 of 15 orthologous groups present.

- NuoB, NADH:ubiquinone oxidoreductase 20 kD subunit (chain B) or related Fe-S oxidoreductase (COG0377; EC 7.1.1.2): F8M42_RS10170 (WP_182186450.1, 166 aa)
  a ubiquinone + NADH + 5 H(+)(in) = a ubiquinol + NAD(+) + 4 H(+)(out)
- NuoD, NADH:ubiquinone oxidoreductase 49 kD subunit (chain D) (COG0649; EC 7.1.1.2): F8M42_RS10160 (WP_182186447.1, 365 aa)
  a ubiquinone + NADH + 5 H(+)(in) = a ubiquinol + NAD(+) + 4 H(+)(out)
- NuoK, NADH:ubiquinone oxidoreductase subunit 11 or 4L (chain K) (COG0713; EC 7.1.1.2): F8M42_RS10140 (WP_182186441.1, 103 aa)
  a ubiquinone + NADH + 5 H(+)(in) = a ubiquinol + NAD(+) + 4 H(+)(out)
- NuoA, NADH:ubiquinone oxidoreductase subunit 3 (chain A) (COG0838; EC 7.1.1.2): F8M42_RS10175 (WP_196591038.1, 117 aa)
  a ubiquinone + NADH + 5 H(+)(in) = a ubiquinol + NAD(+) + 4 H(+)(out)
- NuoJ, NADH:ubiquinone oxidoreductase subunit 6 (chain J) (COG0839; EC 7.1.1.2): F8M42_RS10145 (WP_182186443.1, 169 aa)
  a ubiquinone + NADH + 5 H(+)(in) = a ubiquinol + NAD(+) + 4 H(+)(out)
- NuoC, NADH:ubiquinone oxidoreductase 27 kD subunit (chain C) (COG0852; EC 7.1.1.2): F8M42_RS10165 (WP_182186448.1, 157 aa)
  a ubiquinone + NADH + 5 H(+)(in) = a ubiquinol + NAD(+) + 4 H(+)(out)
- NuoH, NADH:ubiquinone oxidoreductase subunit 1 (chain H) (COG1005; EC 7.1.1.2): F8M42_RS10155 (WP_182188724.1, 334 aa)
  a ubiquinone + NADH + 5 H(+)(in) = a ubiquinol + NAD(+) + 4 H(+)(out)
- NuoN, NADH:ubiquinone oxidoreductase subunit 2 (chain N) (COG1007; EC 7.1.1.2): F8M42_RS10125 (WP_182186436.1, 472 aa)
  a ubiquinone + NADH + 5 H(+)(in) = a ubiquinol + NAD(+) + 4 H(+)(out)
- NuoM, NADH:ubiquinone oxidoreductase subunit 4 (chain M) (COG1008; EC 7.1.1.2): F8M42_RS10130 (WP_182186438.1, 512 aa)
  a ubiquinone + NADH + 5 H(+)(in) = a ubiquinol + NAD(+) + 4 H(+)(out)
- NuoL, Membrane H+-translocase/NADH:ubiquinone oxidoreductase subunit 5 (chain L)/Multisubunit Na+/H+ antiporter, MnhA subunit (COG1009; EC 7.1.1.2): F8M42_RS10135 (WP_182186440.1, 633 aa)
  a ubiquinone + NADH + 5 H(+)(in) = a ubiquinol + NAD(+) + 4 H(+)(out)
- NuoI, Formate hydrogenlyase subunit 6/NADH:ubiquinone oxidoreductase 23 kD subunit (chain I) (COG1143; EC 7.1.1.2): F8M42_RS00630 (WP_182187510.1, 543 aa), F8M42_RS07435 (WP_182185662.1, 384 aa), F8M42_RS08830 (WP_182186051.1, 56 aa), F8M42_RS10150 (WP_182186445.1, 134 aa), F8M42_RS12935 (WP_182187189.1, 109 aa)
  a ubiquinone + NADH + 5 H(+)(in) = a ubiquinol + NAD(+) + 4 H(+)(out)
- NuoF, NADH:ubiquinone oxidoreductase, NADH-binding 51 kD subunit (chain F) (COG1894; EC 7.1.1.2): F8M42_RS01205 (WP_182187604.1, 417 aa)
  a ubiquinone + NADH + 5 H(+)(in) = a ubiquinol + NAD(+) + 4 H(+)(out)
- NuoE, NADH:ubiquinone oxidoreductase 24 kD subunit (chain E) (COG1905; EC 7.1.1.2): F8M42_RS01200 (WP_182187603.1, 165 aa)
  a ubiquinone + NADH + 5 H(+)(in) = a ubiquinol + NAD(+) + 4 H(+)(out)
Not found in this genome: NuoG (COG1034), NDUFA12 (COG3761)
